Pathway: Nicotinate and nicotinamide metabolism - Spiroplasma taiwanense
KEGG pathway stai00760
Organism: Spiroplasma taiwanense (Prokaryotes > Bacteria > Mycoplasmatota > Spiroplasma)
Projected from a reference pathway through KEGG orthologs, so not all of it need apply to this organism.
Class: Metabolism > Metabolism of cofactors and vitamins

Reactions
Nicotinate D-ribonucleotide <=> Deamino-NAD+. ATP + Nicotinate D-ribonucleotide <=> Diphosphate + Deamino-NAD+ (R03005, EC 2.7.7.18). Catalysed by nicotinate-nucleotide adenylyltransferase: nadD (STAIW_v1c08010).
Deamino-NAD+ => NAD+. ATP + Deamino-NAD+ + Ammonia <=> AMP + Diphosphate + NAD+ (R00189, EC 6.3.1.5). Catalysed by NAD+ synthase: nadE (STAIW_v1c03290).
Nicotinate D-ribonucleotide <=> Nicotinate. Nicotinate D-ribonucleotide + Diphosphate + ADP + Orthophosphate <=> Nicotinate + 5-Phospho-alpha-D-ribose 1-diphosphate + ATP + H2O + H+ (R01724, EC 6.3.4.21). Catalysed by nicotinate phosphoribosyltransferase: pncB (STAIW_v1c09780).
Nicotinate D-ribonucleoside <=> Nicotinate. Nicotinate D-ribonucleoside + Orthophosphate <=> Nicotinate + alpha-D-Ribose 1-phosphate + H+ (R02295, EC 2.4.2.1). Catalysed by purine-nucleoside phosphorylase: STAIW_v1c00920; purine-nucleoside phosphorylase: deoD (STAIW_v1c00930).
Nicotinamide => Nicotinate. Nicotinamide + H2O <=> Nicotinate + Ammonia (R01268, EC 3.5.1.19). Catalysed by nicotinamidase/pyrazinamidase: pncA (STAIW_v1c03340).
Nicotinamide D-ribonucleotide <=> NAD+. ATP + Nicotinamide D-ribonucleotide <=> Diphosphate + NAD+ (R00137, EC 2.7.7.18). Catalysed by nicotinate-nucleotide adenylyltransferase: nadD.
NAD+ => NADP+. ATP + NAD+ <=> ADP + NADP+ (R00104, EC 2.7.1.23). Catalysed by NAD+ kinase: ppnK (STAIW_v1c02490).
Nicotinamide D-ribonucleotide => Nicotinate D-ribonucleotide. Nicotinamide D-ribonucleotide + H2O <=> Nicotinate D-ribonucleotide + Ammonia (R02322, EC 3.5.1.42). Catalysed by nicotinamide-nucleotide amidase: cinA (STAIW_v1c03030).
Nicotinamide-beta-riboside <=> Nicotinamide. Nicotinamide-beta-riboside + Orthophosphate <=> Nicotinamide + alpha-D-Ribose 1-phosphate (R02294, EC 2.4.2.1). Catalysed by purine-nucleoside phosphorylase: STAIW_v1c00920; purine-nucleoside phosphorylase: deoD.
